Organism: Marilutibacter aestuarii. Proteins placed by automatic annotation (unreviewed entries).

Member: anhydro-N-acetylmuramic acid kinase (EC 2.7.1.170). Genes: anmK (FKV25_02540, A0A508AVI3)
  1,6-anhydro-N-acetyl-beta-muramate + ATP + H2O = N-acetyl-D-muramate 6-phosphate + ADP + H(+) [RHEA:24952]

Pathway: 1,6-anhydro-N-acetylmuramate degradation (amino-sugar metabolism) in Marilutibacter aestuarii.
